Glutamine biosynthesis in Synechococcus elongatus PCC 7942 FACHB-805

Genome GCF_000012525.1 (Cyanobacteriota); 4 of 6 orthologous groups present.

- GlnA, Glutamine synthetase (COG0174; EC 6.3.1.2): SYNPCC7942_RS10955 (WP_011378345.1, 473 aa), SYNPCC7942_RS11670 (WP_011378394.1, 434 aa)
  L-glutamate + NH4(+) + ATP = L-glutamine + ADP + phosphate + H(+)
- GltB1, Glutamate synthase domain 1 (COG0067; EC 1.4.1.13): SYNPCC7942_RS04585 (WP_011377778.1, 1536 aa)
  2 L-glutamate + NADP(+) = L-glutamine + 2-oxoglutarate + NADPH + H(+)
- GltB2, Glutamate synthase domain 2 (COG0069; EC 1.4.1.13): SYNPCC7942_RS04585 (WP_011377778.1, 1536 aa)
  2 L-glutamate + NADP(+) = L-glutamine + 2-oxoglutarate + NADPH + H(+)
- GltB3, Glutamate synthase domain 3 (COG0070; EC 1.4.1.13): SYNPCC7942_RS04585 (WP_011377778.1, 1536 aa)
  2 L-glutamate + NADP(+) = L-glutamine + 2-oxoglutarate + NADPH + H(+)
Not found in this genome: GdhA (COG0334), GltD (COG0493)
